1,6-anhydro-N-acetylmuramate degradation in Enterovibrio norvegicus FF-454

Class: Amino-sugar metabolism. Proteins placed by automatic annotation (unreviewed entries).

Member: anhydro-N-acetylmuramic acid kinase (EC 2.7.1.170). Genes: anmK (A1OK_08215, A0A1E5C891)
  1,6-anhydro-N-acetyl-beta-muramate + ATP + H2O = N-acetyl-D-muramate 6-phosphate + ADP + H(+) [RHEA:24952]
Member: N-acetylmuramic acid 6-phosphate etherase (EC 4.2.1.126). Genes: murQ (A1OK_09585, A0A1E5C7Z8)
  N-acetyl-D-muramate 6-phosphate + H2O = N-acetyl-D-glucosamine 6-phosphate + (R)-lactate [RHEA:26410]
